AGORA2 Roseburia intestinalis ERR2221171: Citric acid cycle
Organism: Roseburia intestinalis ERR2221171
6 reactions and 6 genes.

- Fumarate + Menaquinol 8 => Menaquinone 8 + Succinate in the cytosol. fumarate reductase (EC 1.3.99.1), no gene assigned.
- 2-Demethylmenaquinol 8 + Fumarate => 2-Demethylmenaquinone 8 + Succinate in the cytosol. fumarate reductase (EC 1.3.99.1), no gene assigned.
- Fumarate + Ubiquinol-8 => Ubiquinone-8 + Succinate in the cytosol. fumarate reductase (EC 1.3.99.1), no gene assigned.
- Fumarate + H2O <=> L-malate in the cytosol. Fumarase (EC 4.2.1.2), encoded by ERR2221171.contigs.RAST.CDS.375 or ERR2221171.contigs.RAST.CDS.376.
- Citrate + CoA + H+ <=> Acetyl-CoA + H2O + Oxaloacetate in the cytosol. Oxaloacetate synthase, reversible (EC 2.3.3.1, 2.3.3.3, 4.1.3.7), encoded by ERR2221171.contigs.RAST.CDS.2520 or ERR2221171.contigs.RAST.CDS.1831 or ERR2221171.contigs.RAST.CDS.1146.
- ATP + Oxaloacetate <=> ADP + CO2 + Phosphoenolpyruvate in the cytosol. phosphoenolpyruvate carboxykinase (EC 4.1.1.49), encoded by ERR2221171.contigs.RAST.CDS.2516.

Genes: ERR2221171.contigs.RAST.CDS.375, ERR2221171.contigs.RAST.CDS.376, ERR2221171.contigs.RAST.CDS.2520, ERR2221171.contigs.RAST.CDS.1831, ERR2221171.contigs.RAST.CDS.1146, ERR2221171.contigs.RAST.CDS.2516